Foxe3
Organism: Mus musculus (translated from human by orthology)
Evidence: text mining, prediction, high-throughput screens or automatic expansion of pathway diagrams; not curated as such by hand
Identifier: Q9QY14
Protein name: Forkhead box protein E3

Text-mined or predicted regulation:
- Pax6 (Paired box protein Pax-6) induces transcription of Foxe3 [GEREDB; PMID 10890982]
- Transcription factors without a cited paper, each regulates transcription of Foxe3: Ctcf, Egr1, Tfap2c, Znf263 [PAZAR, DoRothEA confidence D]